Organism: Ureibacillus terrenus. Proteins placed by automatic annotation (unreviewed entries).

Sub-pathway: L-glutamate from L-proline
Step 1 of 2: proline dehydrogenase (EC 1.5.5.2). Genes: FKZ59_12450 (A0A540UYB8)
  L-proline + a quinone = (S)-1-pyrroline-5-carboxylate + a quinol + H(+) [RHEA:23784]

Pathway: L-proline degradation into L-glutamate (amino-acid degradation) in Ureibacillus terrenus.
